SEP3 targets
Arabidopsis thaliana, PlantRegMap

Transcription factor gene: AT1G24260

Targets with a motif in open or footprinted chromatin (731):
AT3G50270, ROPGAP3, AT5G10200, AT2G01818, AT1G54410, AT1G14970, AT4G00840, UBP22, WRKY25, AT1G20210, NFXL2, AT1G01270, CIPK26, AT5G20100, AT4G19180, AT4G15980, SHOT1, ckl3, RPT2b, AT1G64760, CYP71A15, AT1G43765, GIF3, AT2G36470, ORG1,
GRF2, BBX17, AT5G11930, BGLU6, ALE2, PSF1, DHS1, AILP1, MYB13, AT2G34930, RSH1, ABF2, PRMT11, AT4G22280, XBAT32, AT3G13670, VPS2.2, RPT2, AT4G24370, AT2G46460, AT1G50820, AT1G62730, AT3G04320, AT1G71950, EXPA20,
AT2G34460, NF-YA4, AT2G24285, RGTB2, AT5G10110, AT2G46220, AT2G31985, AT1G13390, AT3G52748, AT5G43185, AT5G38340, AT2G32295, LHCB5, CRK40, NHX3, AT1G24650, TRM7, AT5G46160, AT1G11390, AT1G77500, AT1G21790, AT3G06890, PS1, AT2G44120, AT1G22630,
TRM22, AT4G33130, AT3G26380, AT5G52930, MSP2, emb2738, AT1G76200, AT3G07210, AT1G17360, FLS1, AT4G21216, CHR24, emb2726, PP2-A13, AT4G24880, AT2G38500, AT4G29680, AT1G73940, NSH3, SRF7, AT3G02080, AT2G38544, SNC4, CB5-A, AT3G02330,
BG1, CRH1, SEU, AT4G08555, CNGC4, RGTA1, ABCB23, CBSX6, AT1G71970, KCR1, CAD1, AT3G57280, FC1, AT3G22540, TAS1C, AT5G63990, LOX4, UBP18, AT3G49790, FER3, AT1G76380, AT5G10190, AT5G51110, UGT76E1, VEL1,
AT5G33280, LAC8, WRKY43, A/N-InvA, RR18, AT4G19985, AT5G26146, AT1G20430, DPD1, AT1G03180, AGL18, AT3G11000, AT3G46280, AT1G49840, 3xHMG-box1, HAC5, NF-YA5, CYP94B3, PID, AT3G21000, MBD11, AT1G16740, AT5G01595, AT5G63952, AT5G27850,
AT4G01575, AT4G33830, AT1G79520, TIR, AT3G10780, AT1G65950, AT4G22285, AT5G40720, WRKY8, AT5G55180, NAC017, AT4G30990, AT5G15500, AT1G27150, HCS1, CSLC04, AT1G18415, SK13, AT1G21740, AT3G19020, AT1G70180, AT1G15415, AT1G63855, ECT2, ARI5,
AT2G27090, TET9, AT3G46310, MMT, PUT4, AT1G20420, RLP26, TCP2, AT4G35589, AT5G25280, AT1G72800, AT3G07850, ADR1-L2, AT4G01670, AT3G52900, SDH1-2, AT4G30260, AT5G54910, AT3G54750, AT3G08910, AT3G09850, AT5G12060, FAH1, S6K2, AT5G24593,
PGR3, ABCG35, AT1G49490, AT4G33740, AT4G08230, ABF1, U49.1, GAUT1, AT4G36470, AT1G20180, RFNR2, PYL7, AT5G35100, AT1G09500, RAD51C, AT1G28180, BKI1, AT2G45780, AT1G09176, AT1G20410, CYP706A5, ESP, AT2G31040, AT5G56590, AT3G07540,
SCPL19, AT4G24380, PMD1, AT2G45120, AT1G69760, AT5G62800, MBD1, AT4G39040, AT1G11380, HVA22A, LCR31, DSI-1VOC, BEE1, AT3G18930, AT3G24610, AT1G22600, CYP86A8, SUN2, AT1G57610, MPS1, ALAAT2, GulLO3, PYM, ACO2, HMT3,
AT3G05320, AT5G59170, ECA2, AT2G27500, PRORP3, AT1G61790, LPP3, FRS9, AT5G61290, PDE320, AT5G56840, BSH, AT4G38490, AT4G15450, AT3G13335, SCPL49, TCP4, AT3G44610, ABCC3, ABCG29, DRT112, SDG40, MOS4, AT5G41380, CXE12,
AT5G23350, CSP41A, GATL10, AT3G61770, PUB12, AT2G01130, AT5G20220, MTACP-1, AT3G03456, MPPBETA, AT3G15460, AT5G67350, AT5G23680, LCV3, MEE22, AT5G46560, AT4G24700, AT1G13608, AT5G02580, SAT32, AT1G62760, AT3G13510, AT2G46455, SVR7, RBP47C,
SETH6, AT1G67050, RAP2.7, AT4G20880, EXPA11, AT2G34450, CRF10, AT5G44580, ATG8G, AT5G44910, AT1G22180, AT3G62710, COX19-2, AT5G28150, AT2G47850, AT5G06130, AT1G64650, RAB6A, NAGS1, AT4G29610, SOT7, AT5G63500, LBD37, AT5G45530, DG1,
AT3G26950, AT4G29050, AT5G54870, AT5G18130, AT5G42310, ABC1, UGE3, AT1G20890, OCT2, AT2G20740, FRS1, EIN4, AT5G57500, NHL25, AT5G57570, AT5G25580, AT2G20725, SWEET4, AT4G19130, AT1G76970, PMZ, AT1G05790, AT1G14180, AT1G62150, PYL2,
AT1G50450, ZAT, AT5G18090, AT1G11070, CYP706A2, HCT, AT5G35870, AT1G06420, AT3G61763, AT5G07820, AT5G24000, AT1G21738, AT1G27070, J3, LARP6b, AT2G23950, AT1G74860, LEJ2, AT5G58950, EHD1, CYP81K1, GLUR2, BRK1, PTL, CRL1,
MRL7, AT3G60800, AT4G15790, AT2G39130, AT2G03913, AT3G08920, AT2G22220, PPC4, AT1G56190, AT1G63950, AT5G46710, AT4G02580, RECQI1, AT2G31560, HSFA6A, ZIP2, NF-YB5, AT4G37210, AT5G25590, AT5G59540, AP3, BBX8, MIR865, AT1G28580, LINC3,
AT3G50140, AT3G57010, EPR1, AT3G07150, KRP6, AT1G54820, ACR4, UGT76B1, LCV1, FYPP3, AT3G60150, BT2, AT1G71900, PUP9, AT2G38780, ADR1-L1, AT4G33865, YSL2, AT5G45500, NHX6, ET2, CRD1, AGL16, AT3G62580, ERF10,
AT2G20280, AT2G25320, SHS1, AT2G17500, AT5G17850, AT1G77220, AT1G13970, AT2G44710, DOX1, AT1G09200, GRP2B, TRE1, GRF6, AT4G20860, PAP1, BSK8, AT5G39785, RPS6, AT1G71910, AT3G48710, TAP38, AT5G44350, AT4G14900, AT4G17565, AT3G52920,
Nek7, AT2G39240, AAE7, AT1G70782, AT3G14280, AT2G24834, AT1G70780, AT3G23200, RLP33, AT3G11760, AT4G21902, AT5G51890, SIGC, AT5G12930, CPR1, UGT73D1, AT5G04500, TIM17-1, AT1G53340, AT5G10605, FTA, ASG3, GRF11, AT5G14080, CYP81D5,
AT5G15022, AT5G52660, STN1, PAB6, AT1G78810, RRP41, AT3G51330, AT3G11560, BB, AT3G16010, AT5G43260, AT4G16510, AT4G02620, SGP1, AT4G23330, AT3G56200, AT4G16040, AT4G38480, AT1G30730, DL1B, AAT1, AT1G29140, AT5G62150, AT1G74300, SCP2,
PMM, CGLD27, AT5G09430, AT1G69250, UBP25, AT5G04710, NAC080, SPT42, AT5G18230, AT2G46995, AT2G18780, VAMP724, PHT2;1, ORP1D, AT4G24860, NUDX15, CHX9, AT2G23780, AT1G25422, MEF29, AT3G10990, AT5G14110, KPHMT1, AT1G05030, SUVR1,
AT3G56080, CESA4, TPR3, AT1G09060, AT4G25090, AT5G01860, SNL2, AT4G28025, NF-YB12, AT4G32760, CYP71B29, AT1G80780, AT3G09620, AT4G28703, AT5G59350, AT3G24640, AT2G22230, AT1G29290, AT3G17900, FBP7, AT3G54510, IRX9-L, AT5G57400, AT2G44280, AT4G01460,
UVR8, AT3G15010, AT1G78070, AT5G17160, AT1G52750, emb2170, UGT71B5, AT4G31040, AT5G65495, AT5G57720, AT3G18940, AT3G62860, SGF29b, COBL8, BPM1, AT1G14810, DELTA-OAT, IBR10, XT1, AT1G03982, SGR4, AT5G03750, SWC2, EMB2719, KT1,
AT1G17310, AT1G79020, AT3G43670, AT2G04570, UGT84A2, AT4G18280, ILL5, AT3G09860, GRP-3, MYB110, AT3G09000, SNAP30, AT3G07860, AT1G44830, AT2G17880, RHS16, BRX-LIKE3, VSR5, AT1G61780, AT5G07152, AT5G35690, AT1G18440, AT2G17830, AT4G33840, ACA8,
AT2G34510, PAG1, AT1G05080, Plsp2A, RABA5a, AT5G65490, AT3G47830, AT2G33585, MEE59, RIBA2, AT4G32272, CCR1, AT5G40490, AT2G33830, AT5G48385, TCP5, AT1G76670, DFL2, PHT4;2, AT1G06790, CAT3, FLOT1, RKD5, AT1G70390, UP6,
AT5G15510, PUM23, INVH, CDPK2, AT1G10020, AT5G66810, PNC2, CYCD3;3, AT1G56555, RGF9, AT2G43110, AT3G13150, AT4G14720, AT3G47800, A/N-InvD, PEX13, ENODL1, TRFL8, AT1G19110, PRA1.B4, AT5G58900, AT4G19140, MKK6, AT5G55100, AT1G68552,
LACS8, TOP1BETA, AT4G11810, EMB3101, AT1G47310, DRH1, AT3G46890, AT3G05500, AT2G05060, AT5G56890, ASB1, CLE27, AT1G08710, AT4G28330, PSK2, ILL3, MIR156f, AT2G38365, AT1G56180, DSPTP1, AT1G19400, AT3G49142, POR C, AT3G07565, CLC-F,
BUB3.1, SPX1, MKK7, TRM24, NRP1, LCR55, HMG2, AT3G05910, CSTF64, UGT76C2, AT5G61540, CYP707A2, SUC2, AT2G32030, AT1G72070, AT5G60160, AT5G54920, AT3G03210, AT1G30820, AT5G16110, AT4G36945, MIR159a, ZFP3, UGT85A1, AT4G22990,
AT1G05070, AT4G33100, AT4G27870, AT3G15380, Hop2, SZF1, AT2G26230, XDH1, BLOS2, AT2G16870, AT3G57740, SWEET8, AT5G12150, AT3G02340, AT1G20500, TOM1, AT3G19274, AT5G08630, ATSAC1, AT1G72690, AT5G40540, AT1G07660, SPL2, YUC2, AT2G38730,
AAE2, AT5G35320, EXGT-A3, AT3G05545, SHH1, AT5G38005
